Teichoic acid biosynthesis - Achromobacter aegrifaciens
KEGG pathway aaeg00552
Organism: Achromobacter aegrifaciens (Prokaryotes > Bacteria > Betaproteobacteria > Achromobacter)
Derived from the reference map by orthology, which does not show that the pathway is active here.
Class: Metabolism > Glycan biosynthesis and metabolism

Teichoic acids (TAs) are a class of cell surface glycopolymers found in the cell wall of Gram-positive bacteria. They are anionic polymers consisting of glycerol phosphate (GroP) or ribitol phosphate (RboP) repeat units linked by phosphodiester bonds. There are two types of teichoic acids: wall teichoic acid (WTA), which is attached to peptidoglycan by a disaccharide linkage unit, and lipoteichoic acid (LTA), which is attached to the plasma membrane by the Glc-DAG anchor. The repat units of both WTA and LTA may further be modified by glycosyl residues and/or D-alanine esters, generating structural variations.

Reactions
di-trans,poly-cis-Undecaprenyl diphosphate => di-trans,poly-cis-Undecaprenyl phosphate. di-trans,poly-cis-Undecaprenyl diphosphate + H2O <=> di-trans,poly-cis-Undecaprenyl phosphate + Orthophosphate (R05627, EC 3.6.1.27). Catalysed by undecaprenyl-diphosphatase: RA224_10340; undecaprenyl-diphosphatase: RA224_06445.
D-Alanine + (DAG)1 (Glc)2 (GlcNAc)1 (Gro)2 (*)1 (P)2 => (Ala)1 (DAG)1 (Glc)2 (GlcNAc)1 (Gro)2 (*)1 (P)2. ATP + D-Alanine + G13185 <=> AMP + Diphosphate + G13186 (R12812, EC 6.1.1.13). Catalysed by D-alanine--poly(phosphoribitol) ligase subunit 1: RA224_29230; membrane protein involved in D-alanine export: RA224_29235; D-alanine transfer protein: RA224_07145, RA224_29245; D-alanine--poly(phosphoribitol) ligase subunit 2: RA224_29250.
D-Alanine + (DAG)1 (Gal)2 (Glc)1 (Gro)2 (*)1 (P)2 => (Ala)1 (DAG)1 (Gal)2 (Glc)1 (Gro)2 (*)1 (P)2. ATP + D-Alanine + G13192 <=> AMP + Diphosphate + G13193 (R12904, EC 6.1.1.13). Catalysed by D-alanine--poly(phosphoribitol) ligase subunit 1: RA224_29230; membrane protein involved in D-alanine export: RA224_29235; D-alanine transfer protein: RA224_07145, RA224_29245; D-alanine--poly(phosphoribitol) ligase subunit 2: RA224_29250.
D-Alanine + alpha-Glycosylated WTA => (Ala)1 (Glc)1 (GlcNAc)1 (Gro)2 (ManNAc)1 (*)1 (P)2 (PP-Und)1. ATP + D-Alanine + alpha-Glycosylated WTA <=> AMP + Diphosphate + G13180 (R12863, EC 6.1.1.13). Catalysed by D-alanine--poly(phosphoribitol) ligase subunit 1: RA224_29230; membrane protein involved in D-alanine export: RA224_29235; D-alanine transfer protein: RA224_07145, RA224_29245; D-alanine--poly(phosphoribitol) ligase subunit 2: RA224_29250.
D-Alanine + beta-Glycosylated WTA => (Ala)1 (Glc)1 (GlcNAc)1 (Gro)1 (ManNAc)1 (Rib-ol)2 (*)1 (P)3 (PP-Und)1. ATP + D-Alanine + beta-Glycosylated WTA <=> AMP + Diphosphate + G13171 (R12867, EC 6.1.1.13). Catalysed by D-alanine--poly(phosphoribitol) ligase subunit 1: RA224_29230; membrane protein involved in D-alanine export: RA224_29235; D-alanine transfer protein: RA224_07145, RA224_29245; D-alanine--poly(phosphoribitol) ligase subunit 2: RA224_29250.
D-Alanine + alpha-O-GlcNAcylated WTA => (Ala)1 (GlcNAc)2 (Gro)2 (ManNAc)1 (Rib-ol)1 (*)1 (P)3 (PP-Und)1. ATP + D-Alanine + alpha-O-GlcNAcylated WTA <=> AMP + Diphosphate + G13175 (R12871, EC 6.1.1.13). Catalysed by D-alanine--poly(phosphoribitol) ligase subunit 1: RA224_29230; membrane protein involved in D-alanine export: RA224_29235; D-alanine transfer protein: RA224_07145, RA224_29245; D-alanine--poly(phosphoribitol) ligase subunit 2: RA224_29250.
D-Alanine + beta-O-GlcNAcylated WTA => (Ala)1 (GlcNAc)2 (Gro)2 (ManNAc)1 (Rib-ol)1 (*)1 (P)3 (PP-Und)1. ATP + D-Alanine + beta-O-GlcNAcylated WTA <=> AMP + Diphosphate + G13177 (R12873, EC 6.1.1.13). Catalysed by D-alanine--poly(phosphoribitol) ligase subunit 1: RA224_29230; membrane protein involved in D-alanine export: RA224_29235; D-alanine transfer protein: RA224_07145, RA224_29245; D-alanine--poly(phosphoribitol) ligase subunit 2: RA224_29250.
D-Alanine + (GlcNAc)2 (Gro)2 (ManNAc)1 (Rib-ol)1 (*)1 (P)3 (PP-Und)1 => (Ala)1 (GlcNAc)2 (Gro)2 (ManNAc)1 (Rib-ol)1 (*)1 (P)3 (PP-Und)1. ATP + D-Alanine + G13178 <=> AMP + Diphosphate + G13179 (R12875, EC 6.1.1.13). Catalysed by D-alanine--poly(phosphoribitol) ligase subunit 1: RA224_29230; membrane protein involved in D-alanine export: RA224_29235; D-alanine transfer protein: RA224_07145, RA224_29245; D-alanine--poly(phosphoribitol) ligase subunit 2: RA224_29250.

Compounds on the reference map, across all species
UDP-N-acetyl-alpha-D-glucosamine; Choline; D-Alanine; CDP-choline; Phosphatidylglycerol; CDP-glycerol; Choline phosphate; 1,2-Diacyl-sn-glycerol; CDP-ribitol; di-trans,poly-cis-Undecaprenyl diphosphate; UDP-2-acetamido-4-dehydro-2,6-dideoxyglucose; di-trans,poly-cis-Undecaprenyl phosphate; N-Acetyl-beta-D-mannosaminyl-(1->4)-N-acetyl-alpha-D-glucosaminyl-diphospho-ditrans,octacis-undecaprenol; UDP-D-glucose; UDP-D-galactose; UDP-N-acetyl-D-glucosamine; UDP-N-acetyl-D-galactosamine; UDP-N-acetyl-D-mannosamine; beta-GlcNAc-P-undecaprenol; N-Acetyl-alpha-D-glucosaminyl-diphospho-ditrans,octacis-undecaprenol; 4-O-[(2R)-1-Glycerophospho]-N-acetyl-beta-D-mannosaminyl-(1->4)-N-acetyl-alpha-D-glucosaminyl-diphospho-ditrans,octacis-undecaprenol; PolyGroP-WTA; alpha-Glycosylated WTA; Und-PP-GlcNAc-ManNAc-GroP-RboP; PolyRboP-WTA; beta-Glycosylated WTA; (Ala)1 (Glc)1 (GlcNAc)1 (Gro)1 (ManNAc)1 (Rib-ol)2 (*)1 (P)3 (PP-Und)1; (GlcNAc)1 (Gro)2 (ManNAc)1 (P)2 (PP-Und)1; (GlcNAc)1 (Gro)2 (ManNAc)1 (Rib-ol)1 (*)1 (P)3 (PP-Und)1; alpha-O-GlcNAcylated WTA; (Ala)1 (GlcNAc)2 (Gro)2 (ManNAc)1 (Rib-ol)1 (*)1 (P)3 (PP-Und)1; beta-O-GlcNAcylated WTA; (Ala)1 (GlcNAc)2 (Gro)2 (ManNAc)1 (Rib-ol)1 (*)1 (P)3 (PP-Und)1; (GlcNAc)2 (Gro)2 (ManNAc)1 (Rib-ol)1 (*)1 (P)3 (PP-Und)1; (Ala)1 (GlcNAc)2 (Gro)2 (ManNAc)1 (Rib-ol)1 (*)1 (P)3 (PP-Und)1; (Ala)1 (Glc)1 (GlcNAc)1 (Gro)2 (ManNAc)1 (*)1 (P)2 (PP-Und)1; beta-Glc-DAG; Glc2-DAG; GroP-Glc2DAG; Polyglycerolphosphate lipoteichoic acid; (DAG)1 (Glc)2 (GlcNAc)1 (Gro)2 (*)1 (P)2; (Ala)1 (DAG)1 (Glc)2 (GlcNAc)1 (Gro)2 (*)1 (P)2; alpha-Glc-DAG; GalGlc-DAG; GroP-Gal-Glc-DAG; Polyglycerolphosphate lipoteichoic acid; Und-P-Gal; (DAG)1 (Gal)2 (Glc)1 (Gro)2 (*)1 (P)2; (Ala)1 (DAG)1 (Gal)2 (Glc)1 (Gro)2 (*)1 (P)2; UDP-AATGal; (FucNAc4N)1 (PP-Und)1; (FucNAc4N)1 (Glc)1 (PP-Und)1; (FucNAc4N)1 (Glc)1 (Rib-ol)1 (P)1 (PP-Und)1; (FucNAc4N)1 (GalNAc)1 (Glc)1 (Rib-ol)1 (P)1 (PP-Und)1; (FucNAc4N)1 (GalNAc)2 (Glc)1 (Rib-ol)1 (P)1 (PP-Und)1; (Cho)1 (FucNAc4N)1 (GalNAc)2 (Glc)1 (Rib-ol)1 (P)2 (PP-Und)1; (Cho)2 (FucNAc4N)1 (GalNAc)2 (Glc)1 (Rib-ol)1 (P)3 (PP-Und)1; (Cho)4 (FucNAc4N)2 (GalNAc)4 (Glc)2 (Rib-ol)2 (*)1 (P)6 (PP-Und)1; (Cho)4 (DAG)1 (FucNAc4N)2 (GalNAc)4 (Glc)3 (Rib-ol)2 (*)1 (P)6

Related pathways
Glycerolipid metabolism; Terpenoid backbone biosynthesis
